MapMan bin: Photosynthesis > calvin cycle > ribulose-1,5-bisphosphat carboxylase/oxygenase (RuBisCo) activity > RuBisCo assembly > assembly factor (RAF2)
Species: Carpinus fangiana
Database: MapMan bin assignment (PLAZA 5.0)
Identifier: 1.2.1.2.6
Parent bin: Photosynthesis > calvin cycle > ribulose-1,5-bisphosphat carboxylase/oxygenase (RuBisCo) activity > RuBisCo assembly

Genes assigned to this bin (1):
- Cfa013609
